Organism: Marnyiella aurantia CX-624, genome GCF_014041915.1 (Bacteroidota); 11 of 18 orthologous groups of one pathway present.

- Glk, Glucokinase (COG0837; EC 2.7.1.2): H1R16_RS03735 (WP_181887474.1, 350 aa)
- Pgi, Glucose-6-phosphate isomerase (COG0166; EC 5.3.1.9): H1R16_RS08455 (WP_181887014.1, 546 aa)
- PfkA, 6-phosphofructokinase, ATP- or PPi-dependent (COG0205; EC 2.7.1.11;EC 2.7.1.90): H1R16_RS05280 (WP_181887763.1, 328 aa)
- RbsK, 6-phosphofructokinase, ribokinase family (COG0524; EC 2.7.1.11): H1R16_RS03895 (WP_181887503.1, 306 aa), H1R16_RS04320 (WP_181887583.1, 302 aa)
- Fba, Fructose bisphosphate aldolase, class II (COG0191; EC 4.1.2.13): H1R16_RS07295 (WP_181887230.1, 356 aa)
- TpiA, Triosephosphate isomerase (COG0149; EC 5.3.1.1): H1R16_RS03690 (WP_181887465.1, 253 aa)
- GapA, Glyceraldehyde-3-phosphate dehydrogenase (COG0057; EC 1.2.1.12): H1R16_RS05285 (WP_181887764.1, 334 aa)
- Pgk, 3-phosphoglycerate kinase (COG0126; EC 2.7.2.3): H1R16_RS07510 (WP_181887191.1, 396 aa)
- GpmI, Phosphoglycerate mutase, BPG-independent (COG0696; EC 5.4.2.12): H1R16_RS10965 (WP_181886507.1, 509 aa)
- Eno, Enolase (COG0148; EC 4.2.1.11): H1R16_RS09135 (WP_181886895.1, 430 aa)
- PykF, Pyruvate kinase (COG0469; EC 2.7.1.40): H1R16_RS05635 (WP_181887956.1, 480 aa)
Not found in this genome: Hxk (COG5026), OxdD (COG2140), Pfk2 (COG4809), Fba1 (COG3588), FbaB (COG1830), GpmA (COG0588), ApgM (COG3635)

Pathway or system: Glycolysis.
